EMBL GEMs Marinobacter daepoensis DSM 16072: genome-scale metabolic model of Marinobacter daepoensis DSM 16072
Built automatically with CarveMe from the RefSeq genome (Machado et al. 2018, PMID 30192979).

The model has 1777 reactions, 1288 metabolites and 821 genes. Metabolites by compartment: cytosol 830, periplasm 264, extracellular space 194.
The model file names no subsystems; reactions are grouped by the subsystem or pathway that their identifiers have in BiGG, VMH, KEGG or MetaCyc, so a group may be only a fragment of its pathway.

Subsystems (reactions, genes):
- Exchange and demand reactions: 192, 0
- Glycerophospholipid metabolism: 168, 25
- Transport, Outer Membrane Porin: 155, 6
- Transport, Inner Membrane: 145, 70
- Cell Envelope Biosynthesis: 130, 48
- Cofactor and Prosthetic Group Biosynthesis: 125, 124
- Nucleotide Salvage Pathway: 81, 51
- Alternate Carbon Metabolism: 67, 57
- Transport: 54, 56
- Membrane Lipid Metabolism: 51, 29
- Arginine and proline metabolism: 36, 38
- Transport, Outer Membrane: 27, 11
- Murein Recycling: 27, 18
- Oxidative Phosphorylation: 26, 45
- Transport, extracellular: 25, 23
- Inorganic Ion Transport and Metabolism: 25, 25
- PHAs Metabolism: 24, 2
- Valine, leucine, and isoleucine metabolism: 21, 18
- Purine and Pyrimidine Biosynthesis: 20, 20
- Tyrosine, Tryptophan, and Phenylalanine Metabolism: 20, 27
- Glycolysis / Gluconeogenesis: 18, 23
- Lysine metabolism: 16, 6
- Reactions with no subsystem: 15, 12
- Lipopolysaccharide Biosynthesis / Recycling: 15, 14
- Methionine Metabolism: 14, 13
- Citric Acid Cycle: 12, 18
- Cysteine Metabolism: 12, 15
- Threonine and Lysine Metabolism: 12, 17
- Murein Biosynthesis: 12, 8
- Pyruvate metabolism: 11, 15
- Histidine metabolism: 11, 11
- Pentose phosphate pathway: 11, 9
- Glycine and Serine Metabolism: 9, 10
- Folate Metabolism: 9, 9
- Nitrogen metabolism: 8, 6
- Alanine and Aspartate Metabolism: 8, 11
- Carbohydrates and related molecules: 7, 5
- Anaplerotic Reactions: 7, 7
- Vitamins and Cofactor Biosynthesis: 6, 3
- 4 hydroxyphenylacetate catabolism: 5, 1
- Lipids: 5, 2
- Aromatic Compound degradation: 5, 3
- Amino acids and related molecules: 5, 2
- Valine, leucine and isoleucine degradation: 5, 2
- NAD Metabolism: 5, 2
- Methylglyoxal Metabolism: 4, 7
- Glutamate metabolism: 4, 5
- Tyrosine metabolism: 3, 1
- Fatty Acid Degradation: 3, 6
- Lysine biosynthesis: 3, 2
- TCA cycle: 3, 4
- Redox Metabolism: 3, 4
- Purine metabolism: 3, 1
- Nucleotides: 3, 3
- Membrane bioenergetics: 3, 2
- Energy Metabolism: 3, 1
- Folate biosynthesis: 3, 3
- Fatty acid activation: 3, 5
- Phosphate and sulfur: 3, 1
- Glyoxylate and dicarboxylate metabolism: 3, 7
- Glycine, serine, alanine, and threonine metabolism: 3, 2
- Propanoate metabolism: 2, 2
- Sulfur metabolism: 2, 1
- Glycine, serine and threonine metabolism: 2, 2
- Butanoate metabolism: 2, 2
- Other Amino Acid Metabolism: 2, 2
- Pyrimidine metabolism: 2, 1
- Riboflavin metabolism: 2, 4
- Central Metabolism: 2, 3
- Galactose metabolism: 2, 0
- Glutathione metabolism: 2, 1
- Sugar Metabolism: 2, 0
- Biomass and maintenance functions: 2, 3
- Amino Acid Metabolism: 2, 2
- Gluconeogenesis: 2, 2
- Respiration: 2, 2
- Benzoate degradation: 1, 2
- Aminosugars metabolism: 1, 0
- Nucleotides and nucleic acids: 1, 0
- IMP Biosynthesis: 1, 2
- Alternate Carbon and Nitrogen source, Amines and Polyamines Metabolism: 1, 1
- Starch and sucrose metabolism: 1, 0
- Other function: 1, 1
- Fatty Acid Metabolism: 1, 1
- Phenylacetyl-CoA pathway: 1, 3
- Methane metabolism: 1, 3
- Membrane Metabolism: 1, 0
- Glycerolipid metabolism: 1, 2
- Glyoxylate Metabolism: 1, 1
- Terpenoid backbone biosynthesis: 1, 1
- Channel-type facilitator: 1, 5
- Fructose and mannose metabolism: 1, 1
- Nucleotide Metabolism: 1, 1
- Polyprenyl Metabolism: 1, 1
- Photosynthesis: 1, 1
- Inositol phosphate metabolism: 1, 0
- Other: 1, 0
- Aromatic Acid Breakdown: 1, 2
- Phenylalanine metabolism: 1, 0
- Vitamin B6 metabolism: 1, 2
- Pyridoxine Metabolism: 1, 1
- Alternate Carbon source: 1, 0
- Glycogen and sucrose metabolism: 1, 1
- Oxidoreduction of electron transfer metabolites: 1, 1
- SUCC transport: 1, 1
- Lipopolysaccharide biosynthesis: 1, 1
- Cofactor and Prosthetic Group Metabolism: 1, 3
- Thiamine metabolism: 1, 0
- Tryptophan metabolism: 1, 4
- UREA CYCLE: 1, 3
- Transport, ABC system: 1, 5

Biomass reaction Biomass reaction: 0.000215957 10-Formyltetrahydrofolate + 0.497466 L-Alanine + 0.000215957 S-Adenosyl-L-methionine + 0.286451 L-Arginine + 0.233442 L-Asparagine + 0.233442 L-Aspartate + 52.4155 ATP + 0.00504062 Calcium + 0.00504062 Chloride + 0.000557809 Coenzyme A + 9.68419e-05 Co2+ + 0.129292 CTP + 0.000686609 Cu2+ + 0.0886878 L-Cysteine + 0.0253397 DATP + 0.0261638 DCTP + 0.0261638 DGTP + 0.0253397 DTTP + 0.000215957 Flavin adenine dinucleotide oxidized + 0.00650293 Fe2+ + 0.00756142 Fe3+ + 0.254849 L-Glutamine + 0.254849 L-Glutamate + 0.59329 Glycine + 0.208303 GTP + 47.0666 H2O + 0.0917461 L-Histidine + 0.281354 L-Isoleucine + 0.189029 Potassium + 0.436303 L-Leucine + 0.332324 L-Lysine + 0.148832 L-Methionine + 0.00840103 Magnesium + 0.000215957 5,10-Methylenetetrahydrofolate + 0.000669178 Mn2+ + 9.68419e-05 Menaquinol 8 + 0.00177318 Nicotinamide adenine dinucleotide + 0.000432883 Nicotinamide adenine dinucleotide phosphate + 0.179414 L-Phenylalanine + 0.214074 L-Proline + 0.000215957 Pyridoxal 5'-phosphate + 0.000215957 Riboflavin + 0.208977 L-Serine + 0.004201 Sulfate + 0.000215957 5,6,7,8-Tetrahydrofolate + 0.000215957 Thiamine diphosphate + 0.245675 L-Threonine + 0.0550478 L-Tryptophan + 0.133541 L-Tyrosine + 0.0968419 Undecaprenyl-diphospho-N-acetylmuramoyl-(N-acetylglucosamine)-L-ala-D-glu-meso-2,6-diaminopimeloyl-D-ala-D-ala + 0.139553 UTP + 0.409798 L-Valine + 0.000330231 Zinc => 52.2462 ADP + 52.2462 H+ + 52.242 Phosphate + 0.749462 Diphosphate